Photosynthesis > photophosphorylation > photosystem II > PS-II complex > component PsbTn
Ceratophyllum demersum, MapMan bin assignment (PLAZA 5.0)

Identifier: 1.1.1.2.10
Parent bin: Photosynthesis > photophosphorylation > photosystem II > PS-II complex

Genes assigned to this bin (2):
- CDE05G3212
- CDE05G0821
